# Lhcgr
Organism: Mus musculus (translated from human by orthology)
Evidence: text mining, prediction, high-throughput screens or automatic expansion of pathway diagrams; not curated as such by hand
Identifier: P30730
Protein name: Lutropin-choriogonadotropic hormone receptor

Text-mined or predicted regulation:
1. Egr1 (Early growth response protein 1) induces transcription of Lhcgr [ExTRI, GEREDB, PAZAR, DoRothEA confidence D; PMID 12021067, 17032742]
2. Sp3 (Transcription factor Sp3) induces transcription of Lhcgr [ExTRI, TFactS, TRRD, DoRothEA confidence D; PMID 10491299, 12972613]
3. Nr2f2 (COUP transcription factor 2) induces transcription of Lhcgr [ExTRI; PMID 12972613]
4. Nr5a1 (Steroidogenic factor 1) induces transcription of Lhcgr [ExTRI; PMID 23754802]
5. Pgr (Progesterone receptor) induces transcription of Lhcgr [GEREDB; PMID 18456902]
6. Tbx15 (T-box transcription factor TBX15) induces transcription of Lhcgr [ExTRI; PMID 18596044]
7. Tcf3 induces transcription of Lhcgr [ExTRI; PMID 23754802]
8. Transcription factors without a cited paper, each regulates transcription of Lhcgr: Foxa1, Gata3, Sox2, Tfap2c [PAZAR, DoRothEA confidence D]; Nfic [RegNetwork, TRED, DoRothEA confidence D]